# Lipid metabolism > glycerolipid biosynthesis > phosphatidylethanolamine > mitochondrial phosphatidylserine decarboxylation pathway > phosphatidylserine-transfer-dependent route > UPS2-Mdm35 phospholipid transfer complex

Organism: Selaginella moellendorffii
Source: MapMan bin assignment (PLAZA 5.0)

Lipid metabolism > glycerolipid biosynthesis > phosphatidylethanolamine > mitochondrial phosphatidylserine decarboxylation pathway > phosphatidylserine-transfer-dependent route > UPS2-Mdm35 phospholipid transfer complex > component UPS2 (1):
SMO147G0033

Lipid metabolism > glycerolipid biosynthesis > phosphatidylethanolamine > mitochondrial phosphatidylserine decarboxylation pathway > phosphatidylserine-transfer-dependent route > UPS2-Mdm35 phospholipid transfer complex > component Mdm35 (1):
SMO361G0717

Identifier: 5.2.4.3.1.1
Parent bin: Lipid metabolism > glycerolipid biosynthesis > phosphatidylethanolamine > mitochondrial phosphatidylserine decarboxylation pathway > phosphatidylserine-transfer-dependent route
Child terms with annotated genes: Lipid metabolism > glycerolipid biosynthesis > phosphatidylethanolamine > mitochondrial phosphatidylserine decarboxylation pathway > phosphatidylserine-transfer-dependent route > UPS2-Mdm35 phospholipid transfer complex > component UPS2 (1); Lipid metabolism > glycerolipid biosynthesis > phosphatidylethanolamine > mitochondrial phosphatidylserine decarboxylation pathway > phosphatidylserine-transfer-dependent route > UPS2-Mdm35 phospholipid transfer complex > component Mdm35 (1)
